Tetrahydrofolate interconversion in Rubripirellula amarantea

Class: One-carbon metabolism. Proteins placed by automatic annotation (unreviewed entries).

Member: glycine hydroxymethyltransferase (EC 2.1.2.1). Genes: glyA (Pla22_16910, A0A5C5WTP9)
  (6R)-5,10-methylene-5,6,7,8-tetrahydrofolate + glycine + H2O = (6S)-5,6,7,8-tetrahydrofolate + L-serine [RHEA:15481]
Member: methylenetetrahydrofolate reductase (NADH) (EC 1.5.1.54); methylenetetrahydrofolate reductase [NAD(P)H] (EC 1.5.1.20). Genes: metF (Pla22_27850, A0A5C5WYH3)
  (6S)-5-methyl-5,6,7,8-tetrahydrofolate + NAD(+) = (6R)-5,10-methylene-5,6,7,8-tetrahydrofolate + NADH + H(+) [RHEA:19821]
Member: methenyltetrahydrofolate cyclohydrolase (EC 3.5.4.9); methylenetetrahydrofolate dehydrogenase (NADP(+)) (EC 1.5.1.5). Genes: folD (Pla22_05060, A0A5C5WQJ1)
  (6R)-5,10-methenyltetrahydrofolate + H2O = (6R)-10-formyltetrahydrofolate + H(+) [RHEA:23700]
  (6R)-5,10-methylene-5,6,7,8-tetrahydrofolate + NADP(+) = (6R)-5,10-methenyltetrahydrofolate + NADPH [RHEA:22812]
